Selenocompound metabolism - Leuconostoc suionicum
KEGG pathway lsu00450
Organism: Leuconostoc suionicum (Prokaryotes > Bacteria > Bacilli > Leuconostoc)
The steps and any description are KEGG's general ones. This genome's genes are matched to them by orthology.
Class: Metabolism > Metabolism of other amino acids

## Reactions
- L-Selenocysteine => L-Alanine + Hydrogen selenide. L-Selenocysteine + Reduced acceptor <=> Hydrogen selenide + L-Alanine + Acceptor (R03599, EC 4.4.1.16). Catalysed by cysteine desulfurase / selenocysteine lyase: A6B45_09845.
- L-Selenocysteine => L-Selenocystathionine. O-Phosphorylhomoserine + L-Selenocysteine <=> L-Selenocystathionine + Orthophosphate (R04944, EC 2.5.1.48). Catalysed by cystathionine gamma-synthase: A6B45_08660.
- L-Selenocystathionine => Selenohomocysteine. L-Selenocystathionine + H2O <=> Selenohomocysteine + Ammonia + Pyruvate (R04941, EC 4.4.1.13). Catalysed by cysteine-S-conjugate beta-lyase: A6B45_06025, A6B45_08655.
- Selenohomocysteine => L-Selenomethionine. Selenohomocysteine + 5-Methyltetrahydropteroyltri-L-glutamate <=> L-Selenomethionine + Tetrahydropteroyltri-L-glutamate (R09365, EC 2.1.1.14). Catalysed by 5-methyltetrahydropteroyltriglutamate--homocysteine methyltransferase: A6B45_08615.
- L-Selenomethionine => Selenomethionyl-tRNA(Met). ATP + L-Selenomethionine + tRNA(Met) <=> AMP + Diphosphate + Selenomethionyl-tRNA(Met) (R04773, EC 6.1.1.10). Catalysed by methionyl-tRNA synthetase: A6B45_01390.
- L-Selenocysteine => L-Selenocystathionine. O-Succinyl-L-homoserine + L-Selenocysteine <=> L-Selenocystathionine + Succinate (R04946, EC 2.5.1.48). Catalysed by cystathionine gamma-synthase: A6B45_08660.
- Selenite => Hydrogen selenide. Hydrogen selenide + 3 NADP+ + 3 H2O <=> Selenite + 3 NADPH + 5 H+ (R03596, EC 1.8.1.9). Catalysed by thioredoxin reductase (NADPH): A6B45_02905.
- Methylselenic acid => Methaneselenol. 2 NADPH + 2 H+ + Methylselenic acid <=> 2 NADP+ + 2 H2O + Methaneselenol (R09372, EC 1.8.1.9). Catalysed by thioredoxin reductase (NADPH): A6B45_02905.
